MapMan bin: Cellular respiration > glycolysis > cytosolic glycolysis > triose-phosphate isomerase
Species: Zea mays
Database: MapMan bin assignment (PLAZA 5.0)
Identifier: 2.1.1.3
Parent bin: Cellular respiration > glycolysis > cytosolic glycolysis

Genes assigned to this bin (3):
- LOC100280823 (triosephosphate isomerase, cytosolic)
- LOC100194114 (uncharacterized LOC100194114)
- LOC100272481 (triosephosphate isomerase, cytosolic)
